Organism: Beta vulgaris subsp. vulgaris
Source: MapMan bin assignment (MapMan store resource 534)

Component TUG1 (1):
bv1_003550_nmtd

Component GCP2 (1):
bv4_074760_zzan

Component GCP3 (1):
bv2_032640_zkqr

Component GCP4 (1):
bv7_163840_syeg

Component GCP5 (1):
bv2_037780_magx

Component GCP6 (1):
bv7_171570_ogds

Regulatory component GCP-WD/NEDD1 (1):
bv5_124270_dzpq

MapMan bin: Cytoskeleton organisation > microtubular network > microtubule Tubulin heterodimer formation > gamma-Tubulin Ring Complex (gamma-TuRC)
Identifier: 20.1.2.1
Parent bin: Cytoskeleton organisation > microtubular network > microtubule Tubulin heterodimer formation
Child terms with annotated genes: Cytoskeleton organisation > microtubular network > microtubule Tubulin heterodimer formation > gamma-Tubulin Ring Complex (gamma-TuRC) > gamma tubulin component TUG1 (1); Cytoskeleton organisation > microtubular network > microtubule Tubulin heterodimer formation > gamma-Tubulin Ring Complex (gamma-TuRC) > component GCP2 (1); Cytoskeleton organisation > microtubular network > microtubule Tubulin heterodimer formation > gamma-Tubulin Ring Complex (gamma-TuRC) > component GCP3 (1); Cytoskeleton organisation > microtubular network > microtubule Tubulin heterodimer formation > gamma-Tubulin Ring Complex (gamma-TuRC) > component GCP4 (1); Cytoskeleton organisation > microtubular network > microtubule Tubulin heterodimer formation > gamma-Tubulin Ring Complex (gamma-TuRC) > component GCP5 (1); Cytoskeleton organisation > microtubular network > microtubule Tubulin heterodimer formation > gamma-Tubulin Ring Complex (gamma-TuRC) > component GCP6 (1); Cytoskeleton organisation > microtubular network > microtubule Tubulin heterodimer formation > gamma-Tubulin Ring Complex (gamma-TuRC) > regulatory component GCP-WD/NEDD1 (1)
